# 951089 targets

Organism: Arabidopsis lyrata
Source: PlantRegMap
Method: promoter motif matches that lie in conserved elements or pass the FunTFBS conservation filter

Targets with a functional binding site (FunTFBS) (123):
314177, 314969, 317559, 318682, 318837, 318850, 321210, 322516, 323016, 323036, 323073, 325645, 328280, 332090, 333558, 334590, 335127, 339407, 340580, 353606, 359033, 471743, 472387, 472458, 472503,
472794, 472890, 474246, 475074, 476362, 476509, 476608, 476723, 476910, 477103, 477481, 478009, 478019, 478211, 479762, 480719, 480722, 481536, 481863, 482367, 482399, 482458, 482568, 483109, 483786,
484088, 485780, 486119, 487092, 487116, 487142, 487267, 487268, 487915, 487916, 487944, 489170, 489859, 490432, 490624, 490641, 491623, 491675, 492103, 492372, 492760, 493193, 494187, 495104, 495358,
495374, 495666, 495779, 497165, 889852, 896391, 896729, 897059, 898320, 903132, 905110, 906645, 906772, 908546, 912378, 912406, 914873, 915751, 915763, 916914, 917411, 919361, 921778, 923035, 923194,
924778, 925037, 926428, 927326, 927703, 927728, 927967, 929350, 930058, 931380, 932396, 934352, 935224, 936205, 936424, 936538, 938876, 939797, 940941, 942565, 946346, 949426, 949547

Targets with a motif in a conserved element (413):
925535, 892269, 476592, 904610, 488850, 338146, 910452, 318360, 479466, 950843, 478609, 948245, 925061, 482574, 922978, 333077, 925548, 478911, 483104, 489650, 477918, 485075, 354000, 944342, 321672,
490748, 353057, 485016, 949445, 491396, 470282, 491899, 938494, 494615, 926637, 889064, 904586, 951554, 479022, 483787, 492844, 323720, 482813, 938376, 912921, 325150, 476093, 938167, 476086, 951058,
916940, 941374, 481501, 941068, 481549, 475952, 344798, 345050, 951082, 494576, 924987, 890493, 931226, 470771, 471888, 313859, 328285, 331733, 475566, 929612, 952436, 474746, 949533, 950397, 318152,
938375, 894620, 485806, 947621, 475957, 917292, 490170, 473529, 496828, 906729, 312133, 312475, 939469, 489643, 481988, 335514, 897856, 484097, 490546, 484728, 942551, 914534, 484041, 920897, 481207,
904738, 351658, 359293, 484116, 482457, 484196, 923618, 313512, 937916, 487175, 921768, 474494, 494278, 494639, 488300, 913877, 319343, 472513, 493633, 476285, 480266, 485350, 929239, 934520, 489795,
492998, 488227, 315563, 485421, 470606, 487960, 477852, 322489, 483106, 901700, 475597, 472728, 492480, 323872, 494098, 941312, 356451, 950187, 493778, 484289, 313748, 495420, 475678, 485676, 481400,
944876, 328116, 941940, 910393, 489200, 491728, 950518, 485482, 478612, 475970, 932740, 471887, 345557, 932342, 910868, 482373, 893775, 491187, 487900, 491149, 476691, 907854, 488484, 477858, 938119,
321718, 940513, 475599, 320784, 485823, 476358, 494186, 484185, 925530, 490923, 474815, 484963, 482663, 484119, 332886, 485645, 895676, 931890, 486404, 496494, 910344, 315487, 926410, 482173, 491520,
940712, 321055, 476008, 477757, 911014, 477445, 473938, 486333, 475605, 910343, 312395, 491408, 940264, 938493, 934793, 477431, 941270, 485612, 932682, 946204, 473061, 915255, 476009, 335316, 948159,
470558, 491374, 484787, 905913, 482570, 483690, 943626, 339164, 483050, 478178, 488485, 925497, 893654, 951308, 493553, 478912, 347996, 935472, 490370, 920337, 481208, 941640, 324562, 493200, 492418,
927099, 473243, 474592, 936142, 470192, 323737, 939468, 315497, 488222, 496603, 471442, 484294, 486458, 482722, 479892, 496904, 489173, 890791, 945129, 935089, 926277, 348782, 331885, 481065, 485799,
476174, 892834, 470563, 496617, 931589, 473321, 888113, 320007, 494701, 496302, 488949, 488258, 493235, 897878, 486184, 919783, 893569, 493105, 933693, 493865, 493108, 936236, 926401, 472753, 487791,
356455, 950453, 922597, 342166, 318835, 475103, 941515, 314088, 491498, 488079, 897443, 899419, 946051, 479327, 333078, 905709, 495134, 312861, 948887, 949999, 949927, 918929, 494472, 913292, 931590,
470458, 471018, 345641, 491535, 471381, 938260, 939595, 495887, 489740, 475997, 345894, 479178, 926556, 917547, 478089, 485568, 923933, 317478, 479047, 478161, 491950, 315394, 491097, 476015, 483746,
951443, 476649, 939079, 496027, 888409, 493104, 932254, 480680, 476307, 492366, 915575, 933324, 918906, 896731, 491178, 923392, 495656, 950763, 478831, 334100, 473685, 475338, 943509, 488048, 934997,
490525, 908956, 951469, 355442, 481234, 946828, 920122, 476589, 333566, 489614, 492401, 492757, 477518, 477177, 481300, 492066, 492906, 480640, 485891, 477853, 489473, 336004, 346362, 482866, 901732,
915044, 480948, 897660, 478317, 944233, 907879, 489354, 477698, 492346, 481592, 915292, 473414, 949298
